EMBL GEMs Corynebacterium appendicis CIP 107643 DSM 44531: Fatty acid activation
Organism: Corynebacterium appendicis CIP 107643 DSM 44531
3 reactions and 4 genes.
The model file names no subsystems; reactions are grouped by the subsystem or pathway that their identifiers have in BiGG, VMH, KEGG or MetaCyc, so a group may be only a fragment of its pathway.

reaction | equation | compartment | EC | gene rule | PMID
Fatty acid  CoA ligase  hexadecanoate | ATP + Coenzyme A + Hexadecanoate (n-C16:0) => AMP + Palmitoyl-CoA (n-C16:0CoA) + Diphosphate | cytosol | 6.2.1.3 | WP_076598118.1 or WP_076598933.1 or WP_076599561.1 or WP_076599952.1 | -
Fatty acid  CoA ligase  hexadecenoate | ATP + Coenzyme A + Hexadecenoate (n-C16:1) => AMP + Hexadecenoyl-CoA (n-C16:1CoA) + Diphosphate | cytosol | - | WP_076598118.1 or WP_076598933.1 or WP_076599952.1 | -
Fatty acid  CoA ligase  octadecenoate | ATP + Coenzyme A + Octadecenoate (n-C18:1) => AMP + Octadecenoyl-CoA (n-C18:1CoA) + Diphosphate | cytosol | - | WP_076598118.1 or WP_076598933.1 or WP_076599952.1 | -